Organism: Brassica napus
Source: MapMan bin assignment (PLAZA 5.0)

Genes assigned to this bin (6):
A04p07690, A06p07840, A07p09140, A09p67600, C04p41370, C07p14090

MapMan bin: RNA processing > pre-mRNA splicing > U2-type-intron-specific major spliceosome > U2 small nuclear ribonucleoprotein particle (snRNP) > splicing factor 3B complex > component SF3B5
Identifier: 16.2.1.2.4.5
Parent bin: RNA processing > pre-mRNA splicing > U2-type-intron-specific major spliceosome > U2 small nuclear ribonucleoprotein particle (snRNP) > splicing factor 3B complex
